MapMan bin: Protein homeostasis > protein quality control > ER Quality Control (ERQC) machinery > calnexin/calreticulin chaperone system
Species: Salvia bowleyana
Database: MapMan bin assignment (PLAZA 5.0)
Identifier: 19.1.1.1
Parent bin: Protein homeostasis > protein quality control > ER Quality Control (ERQC) machinery
Child terms with annotated genes: Protein homeostasis > protein quality control > ER Quality Control (ERQC) machinery > calnexin/calreticulin chaperone system > CNX-CRT cycle (4); Protein homeostasis > protein quality control > ER Quality Control (ERQC) machinery > calnexin/calreticulin chaperone system > UDP-glucose glycoprotein glucosyltransferase (UGGT) (1); Protein homeostasis > protein quality control > ER Quality Control (ERQC) machinery > calnexin/calreticulin chaperone system > alpha-1,2 mannosidase (MNS) (1); Protein homeostasis > protein quality control > ER Quality Control (ERQC) machinery > calnexin/calreticulin chaperone system > alpha-1,2 exomannosidase (MNL) (1)

Protein homeostasis > protein quality control > ER Quality Control (ERQC) machinery > calnexin/calreticulin chaperone system > CNX-CRT cycle (4):
- SalBow3G0663
- SalBow7G4529
- SalBow1G8219
- SalBow1G8754

Protein homeostasis > protein quality control > ER Quality Control (ERQC) machinery > calnexin/calreticulin chaperone system > UDP-glucose glycoprotein glucosyltransferase (UGGT) (1):
- SalBow7G4621

Protein homeostasis > protein quality control > ER Quality Control (ERQC) machinery > calnexin/calreticulin chaperone system > alpha-1,2 mannosidase (MNS) (1):
- SalBow8G3442

Protein homeostasis > protein quality control > ER Quality Control (ERQC) machinery > calnexin/calreticulin chaperone system > alpha-1,2 exomannosidase (MNL) (1):
SalBow2G2992
